Fatty acid degradation - Mariluticola halotolerans
KEGG pathway mhar00071
Organism: Mariluticola halotolerans (Prokaryotes > Bacteria > Alphaproteobacteria > Mariluticola)
Genes are placed on KEGG's reference pathway by orthology. The organism may not use every step.
Class: Metabolism > Lipid metabolism

beta-Oxidation (module M00087, complete in this genome):
(1) Palmitoyl-CoA => trans-Hexadec-2-enoyl-CoA. Palmitoyl-CoA + FAD <=> trans-Hexadec-2-enoyl-CoA + FADH2 (R01279, EC 1.3.99.-). Catalysed by acyl-CoA dehydrogenase: L1P08_13670.
(2) trans-Hexadec-2-enoyl-CoA <=> (S)-3-Hydroxyhexadecanoyl-CoA. (S)-3-Hydroxyhexadecanoyl-CoA <=> trans-Hexadec-2-enoyl-CoA + H2O (R04738, EC 4.2.1.17). Catalysed by 3-hydroxyacyl-CoA dehydrogenase / enoyl-CoA hydratase / 3-hydroxybutyryl-CoA epimerase: L1P08_13675.
(3) (S)-3-Hydroxyhexadecanoyl-CoA <=> 3-Oxopalmitoyl-CoA. (S)-3-Hydroxyhexadecanoyl-CoA + NAD+ <=> 3-Oxopalmitoyl-CoA + NADH + H+ (R04737, EC 1.1.1.35). Catalysed by 3-hydroxyacyl-CoA dehydrogenase / enoyl-CoA hydratase / 3-hydroxybutyryl-CoA epimerase: L1P08_13675; 3-hydroxyacyl-CoA dehydrogenase: L1P08_14605.
(4) 3-Oxopalmitoyl-CoA <=> Tetradecanoyl-CoA + Acetyl-CoA. Reaction R03991. No gene is listed for this step.
(5) Tetradecanoyl-CoA => trans-Tetradec-2-enoyl-CoA. Tetradecanoyl-CoA + FAD <=> trans-Tetradec-2-enoyl-CoA + FADH2 (R03990, EC 1.3.99.-). Catalysed by acyl-CoA dehydrogenase: L1P08_13670.
(6) trans-Tetradec-2-enoyl-CoA <=> (S)-3-Hydroxytetradecanoyl-CoA. (S)-3-Hydroxytetradecanoyl-CoA <=> trans-Tetradec-2-enoyl-CoA + H2O (R04740, EC 4.2.1.17). Catalysed by 3-hydroxyacyl-CoA dehydrogenase / enoyl-CoA hydratase / 3-hydroxybutyryl-CoA epimerase: L1P08_13675.
(7) (S)-3-Hydroxytetradecanoyl-CoA <=> 3-Oxotetradecanoyl-CoA. (S)-3-Hydroxytetradecanoyl-CoA + NAD+ <=> 3-Oxotetradecanoyl-CoA + NADH (R04739, EC 1.1.1.35). Catalysed by 3-hydroxyacyl-CoA dehydrogenase / enoyl-CoA hydratase / 3-hydroxybutyryl-CoA epimerase: L1P08_13675; 3-hydroxyacyl-CoA dehydrogenase: L1P08_14605.
(8) 3-Oxotetradecanoyl-CoA <=> Lauroyl-CoA + Acetyl-CoA. Reaction R03858. No gene is listed for this step.
(9) Lauroyl-CoA => 2-trans-Dodecenoyl-CoA. Lauroyl-CoA + FAD <=> 2-trans-Dodecenoyl-CoA + FADH2 (R03857, EC 1.3.99.-). Catalysed by acyl-CoA dehydrogenase: L1P08_13670.
(10) 2-trans-Dodecenoyl-CoA <=> (S)-3-Hydroxydodecanoyl-CoA. (S)-3-Hydroxydodecanoyl-CoA <=> 2-trans-Dodecenoyl-CoA + H2O (R04170, EC 4.2.1.17). Catalysed by 3-hydroxyacyl-CoA dehydrogenase / enoyl-CoA hydratase / 3-hydroxybutyryl-CoA epimerase: L1P08_13675.
(11) (S)-3-Hydroxydodecanoyl-CoA <=> 3-Oxododecanoyl-CoA. (S)-3-Hydroxydodecanoyl-CoA + NAD+ <=> 3-Oxododecanoyl-CoA + NADH + H+ (R04741, EC 1.1.1.35). Catalysed by 3-hydroxyacyl-CoA dehydrogenase / enoyl-CoA hydratase / 3-hydroxybutyryl-CoA epimerase: L1P08_13675; 3-hydroxyacyl-CoA dehydrogenase: L1P08_14605.
(12) 3-Oxododecanoyl-CoA <=> Decanoyl-CoA + Acetyl-CoA. Reaction R04742. No gene is listed for this step.
(13) Decanoyl-CoA => trans-Dec-2-enoyl-CoA. Decanoyl-CoA + FAD <=> trans-Dec-2-enoyl-CoA + FADH2 (R04754, EC 1.3.99.-). Catalysed by acyl-CoA dehydrogenase: L1P08_13670.
(14) trans-Dec-2-enoyl-CoA <=> (S)-Hydroxydecanoyl-CoA. (S)-Hydroxydecanoyl-CoA <=> trans-Dec-2-enoyl-CoA + H2O (R04744, EC 4.2.1.17). Catalysed by 3-hydroxyacyl-CoA dehydrogenase / enoyl-CoA hydratase / 3-hydroxybutyryl-CoA epimerase: L1P08_13675.
(15) (S)-Hydroxydecanoyl-CoA <=> 3-Oxodecanoyl-CoA. (S)-Hydroxydecanoyl-CoA + NAD+ <=> 3-Oxodecanoyl-CoA + NADH + H+ (R04743, EC 1.1.1.35). Catalysed by 3-hydroxyacyl-CoA dehydrogenase: L1P08_14605.
(16) 3-Oxodecanoyl-CoA <=> Octanoyl-CoA + Acetyl-CoA. Reaction R03778. No gene is listed for this step.
(17) Octanoyl-CoA => trans-Oct-2-enoyl-CoA. Octanoyl-CoA + FAD <=> trans-Oct-2-enoyl-CoA + FADH2 (R03777, EC 1.3.99.-). Catalysed by acyl-CoA dehydrogenase: L1P08_13670.
(18) trans-Oct-2-enoyl-CoA <=> (S)-3-Hydroxyoctanoyl-CoA. (S)-3-Hydroxyoctanoyl-CoA <=> trans-Oct-2-enoyl-CoA + H2O (R04746, EC 4.2.1.17). Catalysed by 3-hydroxyacyl-CoA dehydrogenase / enoyl-CoA hydratase / 3-hydroxybutyryl-CoA epimerase: L1P08_13675.
(19) (S)-3-Hydroxyoctanoyl-CoA <=> 3-Oxooctanoyl-CoA. (S)-3-Hydroxyoctanoyl-CoA + NAD+ <=> 3-Oxooctanoyl-CoA + NADH + H+ (R04745, EC 1.1.1.35). Catalysed by 3-hydroxyacyl-CoA dehydrogenase / enoyl-CoA hydratase / 3-hydroxybutyryl-CoA epimerase: L1P08_13675; 3-hydroxyacyl-CoA dehydrogenase: L1P08_14605.
(20) 3-Oxooctanoyl-CoA <=> Hexanoyl-CoA + Acetyl-CoA. Reaction R04747. No gene is listed for this step.
(21) Hexanoyl-CoA => trans-Hex-2-enoyl-CoA. Hexanoyl-CoA + FAD <=> trans-Hex-2-enoyl-CoA + FADH2 (R04751, EC 1.3.99.-). Catalysed by acyl-CoA dehydrogenase: L1P08_13670.
(22) trans-Hex-2-enoyl-CoA <=> (S)-Hydroxyhexanoyl-CoA. (S)-Hydroxyhexanoyl-CoA <=> trans-Hex-2-enoyl-CoA + H2O (R04749, EC 4.2.1.17). Catalysed by 3-hydroxyacyl-CoA dehydrogenase / enoyl-CoA hydratase / 3-hydroxybutyryl-CoA epimerase: L1P08_13675.
(23) (S)-Hydroxyhexanoyl-CoA <=> 3-Oxohexanoyl-CoA. (S)-Hydroxyhexanoyl-CoA + NAD+ <=> 3-Oxohexanoyl-CoA + NADH + H+ (R04748, EC 1.1.1.35). Catalysed by 3-hydroxyacyl-CoA dehydrogenase / enoyl-CoA hydratase / 3-hydroxybutyryl-CoA epimerase: L1P08_13675; 3-hydroxyacyl-CoA dehydrogenase: L1P08_14605.
(24) 3-Oxohexanoyl-CoA <=> Butanoyl-CoA + Acetyl-CoA. Acetyl-CoA + Butanoyl-CoA <=> CoA + 3-Oxohexanoyl-CoA (R01177, EC 2.3.1.9). Catalysed by acetyl-CoA C-acetyltransferase: L1P08_10515, L1P08_13115, L1P08_13680, L1P08_14820.
(25) Butanoyl-CoA => Crotonoyl-CoA. Butanoyl-CoA + FAD <=> FADH2 + Crotonoyl-CoA (R01175, EC 1.3.99.-). Catalysed by acyl-CoA dehydrogenase: L1P08_13670.
(26) Crotonoyl-CoA <=> (S)-3-Hydroxybutanoyl-CoA. (S)-3-Hydroxybutanoyl-CoA <=> Crotonoyl-CoA + H2O (R03026, EC 4.2.1.17). Catalysed by 3-hydroxyacyl-CoA dehydrogenase / enoyl-CoA hydratase / 3-hydroxybutyryl-CoA epimerase: L1P08_13675.
(27) (S)-3-Hydroxybutanoyl-CoA <=> Acetoacetyl-CoA. (S)-3-Hydroxybutanoyl-CoA + NAD+ <=> Acetoacetyl-CoA + NADH + H+ (R01975, EC 1.1.1.35). Catalysed by 3-hydroxyacyl-CoA dehydrogenase / enoyl-CoA hydratase / 3-hydroxybutyryl-CoA epimerase: L1P08_13675; 3-hydroxyacyl-CoA dehydrogenase: L1P08_14605.
(28) Acetoacetyl-CoA <=> Acetyl-CoA. 2 Acetyl-CoA <=> CoA + Acetoacetyl-CoA (R00238, EC 2.3.1.9). Catalysed by acetyl-CoA C-acetyltransferase: L1P08_10515, L1P08_13115, L1P08_13680, L1P08_14820.

Further reactions:
Hexadecanoic acid <=> Palmitoyl-CoA. ATP + Hexadecanoic acid + CoA <=> AMP + Palmitoyl-CoA + Diphosphate (R01280, EC 6.2.1.3). Catalysed by long-chain-fatty-acid---CoA ligase: L1P08_13665.
(S)-3-Hydroxybutanoyl-CoA <=> (R)-3-Hydroxybutanoyl-CoA (R03276, EC 5.1.2.3). Catalysed by 3-hydroxyacyl-CoA dehydrogenase / enoyl-CoA hydratase / 3-hydroxybutyryl-CoA epimerase: L1P08_13675.
Primary alcohol <=> Aldehyde. Primary alcohol + NAD+ <=> Aldehyde + NADH + H+ (R00623, EC 1.1.1.1). Catalysed by alcohol dehydrogenase: L1P08_15640; S-(hydroxymethyl)glutathione dehydrogenase / alcohol dehydrogenase: L1P08_04835.
Aldehyde <=> Fatty acid. Aldehyde + NAD+ + H2O <=> Fatty acid + NADH + H+ (R00631, EC 1.2.1.3). Catalysed by aldehyde dehydrogenase (NAD+): L1P08_02220, L1P08_03625, L1P08_09150, L1P08_10070.

Modules complete in this genome:
beta-Oxidation, acyl-CoA synthesis (M00086)
beta-Oxidation (M00087)
